L-proline biosynthesis in Chlorocebus sabaeus

Class: Amino-acid biosynthesis. Proteins placed by automatic annotation (unreviewed entries).

Sub-pathway: L-glutamate 5-semialdehyde from L-ornithine
Step 1 of 1: ornithine aminotransferase (EC 2.6.1.13). Genes: ENSCSAG00000004531.1 (A0A0D9QWX7)
  a 2-oxocarboxylate + L-ornithine = L-glutamate 5-semialdehyde + an L-alpha-amino acid [RHEA:13877]
  L-ornithine + 2-oxoglutarate = L-glutamate 5-semialdehyde + L-glutamate [RHEA:25160]

Sub-pathway: L-proline from L-glutamate 5-semialdehyde
Step 1 of 1: pyrroline-5-carboxylate reductase (EC 1.5.1.2). Genes: ENSCSAG00000016314.1 (A0A0D9RUU6)
  L-proline + NAD(+) = (S)-1-pyrroline-5-carboxylate + NADH + 2 H(+) [RHEA:14105]
  L-proline + NADP(+) = (S)-1-pyrroline-5-carboxylate + NADPH + 2 H(+) [RHEA:14109]
Step 1 of 1: pyrroline-5-carboxylate reductase (EC 1.5.1.2). Genes: ENSCSAG00000008980.1 (A0A0D9R9E0), ENSCSAG00000002197.1 (A0A0D9S4P7)
  L-proline + NADP(+) = (S)-1-pyrroline-5-carboxylate + NADPH + 2 H(+) [RHEA:14109]
  L-proline + NAD(+) = (S)-1-pyrroline-5-carboxylate + NADH + 2 H(+) [RHEA:14105]
